Tyrosine metabolism - Gigantopelta aegis (peltospirid snail)
KEGG pathway gae00350
Organism: Gigantopelta aegis (peltospirid snail) (Eukaryotes > Animals > other Protostomes > Mollusks)
Projected from a reference pathway through KEGG orthologs, so not all of it need apply to this organism.
Class: Metabolism > Amino acid metabolism

Tyrosine degradation, tyrosine => homogentisate (module M00044, complete in this genome)
(1) L-Tyrosine <=> 3-(4-Hydroxyphenyl)pyruvate. L-Tyrosine + 2-Oxoglutarate <=> 3-(4-Hydroxyphenyl)pyruvate + L-Glutamate (R00734, EC 2.6.1.1, 2.6.1.5). Catalysed by tyrosine aminotransferase: 121388859; aspartate aminotransferase, cytoplasmic: 121384155; aspartate aminotransferase, mitochondrial: 121388061.
(2) 3-(4-Hydroxyphenyl)pyruvate => Homogentisate. 3-(4-Hydroxyphenyl)pyruvate + Oxygen <=> Homogentisate + CO2 (R02521, EC 1.13.11.27). Catalysed by 4-hydroxyphenylpyruvate dioxygenase: 121368114.
(3) Homogentisate => 4-Maleylacetoacetate. Homogentisate + Oxygen <=> 4-Maleylacetoacetate (R02519, EC 1.13.11.5). Catalysed by homogentisate 1,2-dioxygenase: 121370826.
(4) 4-Maleylacetoacetate <=> 4-Fumarylacetoacetate (R03181, EC 5.2.1.2). Catalysed by maleylacetoacetate isomerase: 121371442, 121371548, 121371549.
(5) 4-Fumarylacetoacetate => Acetoacetate + Fumarate. Acetoacetate + Fumarate <=> 4-Fumarylacetoacetate + H2O (R01364, EC 3.7.1.2). Catalysed by fumarylacetoacetase: 121377397.

Catecholamine biosynthesis, tyrosine => dopamine => noradrenaline => adrenaline (module M00042, partly present)
(1) L-Tyrosine => 3,4-Dihydroxy-L-phenylalanine. L-Tyrosine + Oxygen <=> 3,4-Dihydroxy-L-phenylalanine + H2O (R00731, EC 1.14.18.1). Catalysed by tyrosinase: 121390964. Alternatively: Tetrahydrobiopterin + L-Tyrosine + Oxygen <=> 3,4-Dihydroxy-L-phenylalanine + Dihydrobiopterin + H2O (R01815, EC 1.14.16.2). Catalysed by tyrosine 3-monooxygenase: 121372643.
(2) 3,4-Dihydroxy-L-phenylalanine => Dopamine. 3,4-Dihydroxy-L-phenylalanine <=> Dopamine + CO2 (R02080, EC 4.1.1.28). Catalysed by aromatic-L-amino-acid/L-tryptophan decarboxylase: 121383297.
(3) Dopamine => L-Noradrenaline. Dopamine + 2 Ascorbate + Oxygen <=> L-Noradrenaline + 2 Monodehydroascorbate + H2O (R02535, EC 1.14.17.1). Catalysed by dopamine beta-monooxygenase: 121383804, 121384141.
(4) L-Noradrenaline => L-Adrenaline. Reaction R02533. No gene is listed for this step.

Further reactions
3,4-Dihydroxyphenylacetaldehyde => 3,4-Dihydroxyphenylacetate. 3,4-Dihydroxyphenylacetaldehyde + NAD+ + H2O <=> 3,4-Dihydroxyphenylacetate + NADH + H+ (R03300, EC 1.2.1.5). Catalysed by aldehyde dehydrogenase (NAD(P)+): 121380507.
3,4-Dihydroxyphenylacetaldehyde => 3,4-Dihydroxyphenylacetate. 3,4-Dihydroxyphenylacetaldehyde + NADP+ + H2O <=> 3,4-Dihydroxyphenylacetate + NADPH + H+ (R03302, EC 1.2.1.5). Catalysed by aldehyde dehydrogenase (NAD(P)+): 121380507.
5,6-Dihydroxyindole => Indole-5,6-quinone. 2 5,6-Dihydroxyindole + Oxygen <=> 2 Indole-5,6-quinone + 2 H2O (R04884, EC 1.14.18.1). Catalysed by tyrosinase: 121390964.
L-Tyrosine => Tyramine. L-Tyrosine <=> Tyramine + CO2 (R00736, EC 4.1.1.28). Catalysed by aromatic-L-amino-acid/L-tryptophan decarboxylase: 121383297.
Tyramine => 4-Hydroxyphenylacetaldehyde. Tyramine + H2O + Oxygen <=> 4-Hydroxyphenylacetaldehyde + Ammonia + Hydrogen peroxide (R02382, EC 1.4.3.4). Catalysed by monoamine oxidase: 121369059, 121371105, 121373375, 121379335, 121379713, 121379892, 121384561.
4-Hydroxyphenylacetaldehyde <=> 4-Hydroxyphenylacetate. 4-Hydroxyphenylacetaldehyde + NAD+ + H2O <=> 4-Hydroxyphenylacetate + NADH + H+ (R02695, EC 1.2.1.5). Catalysed by aldehyde dehydrogenase (NAD(P)+): 121380507.
3-Fumarylpyruvate => Pyruvate + Fumarate. 3-Fumarylpyruvate + H2O <=> Fumarate + Pyruvate (R01085, EC 3.7.1.5). Catalysed by acylpyruvate hydrolase: 121383928.
4-Hydroxyphenylacetaldehyde <=> 4-Hydroxyphenylacetate. 4-Hydroxyphenylacetaldehyde + NADP+ + H2O <=> 4-Hydroxyphenylacetate + NADPH + H+ (R02697, EC 1.2.1.5). Catalysed by aldehyde dehydrogenase (NAD(P)+): 121380507.
L-Tyrosine => Dopaquinone. 3,4-Dihydroxy-L-phenylalanine + L-Tyrosine + Oxygen <=> Dopaquinone + 3,4-Dihydroxy-L-phenylalanine + H2O (R02078, EC 1.14.18.1). Catalysed by tyrosinase: 121390964.
Dopamine => 3,4-Dihydroxyphenylacetaldehyde. Dopamine + H2O + Oxygen <=> 3,4-Dihydroxyphenylacetaldehyde + Ammonia + Hydrogen peroxide (R04300, EC 1.4.3.4). Catalysed by monoamine oxidase: 121369059, 121371105, 121373375, 121379335, 121379713, 121379892, 121384561.
3-Methoxytyramine => 3-Methoxy-4-hydroxyphenylacetaldehyde. 3-Methoxytyramine + H2O + Oxygen <=> 3-Methoxy-4-hydroxyphenylacetaldehyde + Hydrogen peroxide + Ammonia (R04890, EC 1.4.3.4). Catalysed by monoamine oxidase: 121369059, 121371105, 121373375, 121379335, 121379713, 121379892, 121384561.
3-Methoxy-4-hydroxyphenylacetaldehyde => Homovanillate. 3-Methoxy-4-hydroxyphenylacetaldehyde + NAD+ + H2O <=> Homovanillate + NADH + H+ (R04888, EC 1.2.1.5). Catalysed by aldehyde dehydrogenase (NAD(P)+): 121380507.
3-Methoxy-4-hydroxyphenylacetaldehyde => Homovanillate. 3-Methoxy-4-hydroxyphenylacetaldehyde + NADP+ + H2O <=> Homovanillate + NADPH + H+ (R04889, EC 1.2.1.5). Catalysed by aldehyde dehydrogenase (NAD(P)+): 121380507.
L-Noradrenaline => 3,4-Dihydroxymandelaldehyde. L-Noradrenaline + H2O + Oxygen <=> 3,4-Dihydroxymandelaldehyde + Ammonia + Hydrogen peroxide (R02532, EC 1.4.3.4). Catalysed by monoamine oxidase: 121369059, 121371105, 121373375, 121379335, 121379713, 121379892, 121384561.
3,4-Dihydroxymandelaldehyde <=> 3,4-Dihydroxymandelate. 3,4-Dihydroxymandelaldehyde + NAD+ + H2O <=> 3,4-Dihydroxymandelate + NADH + H+ (R04882, EC 1.2.1.5). Catalysed by aldehyde dehydrogenase (NAD(P)+): 121380507.
3,4-Dihydroxymandelaldehyde <=> 3,4-Dihydroxymandelate. 3,4-Dihydroxymandelaldehyde + NADP+ + H2O <=> 3,4-Dihydroxymandelate + NADPH + H+ (R04883, EC 1.2.1.5). Catalysed by aldehyde dehydrogenase (NAD(P)+): 121380507.
L-Normetanephrine => 3-Methoxy-4-hydroxyphenylglycolaldehyde. L-Normetanephrine + H2O + Oxygen <=> 3-Methoxy-4-hydroxyphenylglycolaldehyde + Ammonia + Hydrogen peroxide (R04893, EC 1.4.3.4). Catalysed by monoamine oxidase: 121369059, 121371105, 121373375, 121379335, 121379713, 121379892, 121384561.
3-Methoxy-4-hydroxyphenylglycolaldehyde => 3-Methoxy-4-hydroxymandelate. 3-Methoxy-4-hydroxyphenylglycolaldehyde + NAD+ + H2O <=> 3-Methoxy-4-hydroxymandelate + NADH + H+ (R04891, EC 1.2.1.5). Catalysed by aldehyde dehydrogenase (NAD(P)+): 121380507.
3-Methoxy-4-hydroxyphenylglycolaldehyde => 3-Methoxy-4-hydroxymandelate. 3-Methoxy-4-hydroxyphenylglycolaldehyde + NADP+ + H2O <=> 3-Methoxy-4-hydroxymandelate + NADPH + H+ (R04892, EC 1.2.1.5). Catalysed by aldehyde dehydrogenase (NAD(P)+): 121380507.
L-Adrenaline => 3,4-Dihydroxymandelaldehyde. L-Adrenaline + H2O + Oxygen <=> 3,4-Dihydroxymandelaldehyde + Methylamine + Hydrogen peroxide (R02919, EC 1.4.3.4). Catalysed by monoamine oxidase: 121369059, 121371105, 121373375, 121379335, 121379713, 121379892, 121384561.
L-Metanephrine => 3-Methoxy-4-hydroxyphenylglycolaldehyde. L-Metanephrine + H2O + Oxygen <=> 3-Methoxy-4-hydroxyphenylglycolaldehyde + Hydrogen peroxide + Methylamine (R04894, EC 1.4.3.4). Catalysed by monoamine oxidase: 121369059, 121371105, 121373375, 121379335, 121379713, 121379892, 121384561.
3,4-Dihydroxyphenylethyleneglycol <=> 3,4-Dihydroxymandelaldehyde. 3,4-Dihydroxyphenylethyleneglycol + NAD+ <=> 3,4-Dihydroxymandelaldehyde + NADH + H+ (R04880, EC 1.1.1.1). Catalysed by S-(hydroxymethyl)glutathione dehydrogenase / alcohol dehydrogenase: 121378868.

Other genes on the map
121389952: aromatic-L-amino-acid decarboxylase-like isoform X1 [K22329; EC 4.1.1.25]

Modules complete in this genome
Tyrosine degradation, tyrosine => homogentisate (M00044)
